MapMan bin: Carbohydrate metabolism > mannose metabolism > phosphomannose isomerase (PMI)
Species: Saccharum spontaneum
Database: MapMan bin assignment (PLAZA 5.0)
Identifier: 3.6.1
Parent bin: Carbohydrate metabolism > mannose metabolism

Genes assigned to this bin (8):
- Sspon.03G0019460-1A
- Sspon.03G0019460-2B
- Sspon.03G0019460-3C
- Sspon.03G0019460-4D
- Sspon.04G0029820-1B
- Sspon.04G0029820-2C
- Sspon.06G0025900-1B
- Sspon.06G0025900-2D
